Organism: Aquimarina atlantica. Proteins placed by automatic annotation (unreviewed entries).

Sub-pathway: thiamine phosphate from 4-amino-2-methyl-5-diphosphomethylpyrimidine and 4-methyl-5-(2-phosphoethyl)-thiazole
Step 1 of 1: thiamine phosphate synthase (EC 2.5.1.3). Genes: thiE (ATO12_08945, A0A023BXX6)
  2-(2-carboxy-4-methylthiazol-5-yl)ethyl phosphate + 4-amino-2-methyl-5-(diphosphooxymethyl)pyrimidine + 2 H(+) = thiamine phosphate + CO2 + diphosphate [RHEA:47848]
  2-[(2R,5Z)-2-carboxy-4-methylthiazol-5(2H)-ylidene]ethyl phosphate + 4-amino-2-methyl-5-(diphosphooxymethyl)pyrimidine + 2 H(+) = thiamine phosphate + CO2 + diphosphate [RHEA:47844]
  4-methyl-5-(2-phosphooxyethyl)-thiazole + 4-amino-2-methyl-5-(diphosphooxymethyl)pyrimidine + H(+) = thiamine phosphate + diphosphate [RHEA:22328]

Sub-pathway: thiamine diphosphate from thiamine phosphate
Step 1 of 1: thiamine-phosphate kinase (EC 2.7.4.16). Genes: thiL (ATO12_10405, A0A023BYH4)
  thiamine phosphate + ATP = thiamine diphosphate + ADP [RHEA:15913]

Not placed at a step:
Member: phosphomethylpyrimidine synthase (EC 4.1.99.17). Genes: thiC (ATO12_08960, A0A023BYX9)
  5-amino-1-(5-phospho-beta-D-ribosyl)imidazole + S-adenosyl-L-methionine = 4-amino-2-methyl-5-(phosphooxymethyl)pyrimidine + CO + 5'-deoxyadenosine + formate + L-methionine + 3 H(+) [RHEA:24840]
Member: thiazole synthase (EC 2.8.1.10). Genes: thiG (ATO12_08940, A0A023BY20)
  [ThiS sulfur-carrier protein]-C-terminal-Gly-aminoethanethioate + 2-iminoacetate + 1-deoxy-D-xylulose 5-phosphate = [ThiS sulfur-carrier protein]-C-terminal Gly-Gly + 2-[(2R,5Z)-2-carboxy-4-methylthiazol-5(2H)-ylidene]ethyl phosphate + 2 H2O + H(+) [RHEA:26297]

Pathway: thiamine diphosphate biosynthesis (cofactor biosynthesis) in Aquimarina atlantica.
